Pathway: lansoprazole pharmacodynamics pathway
Species: Mus musculus
Database: Rat Genome Database Pathway Ontology annotations
Description: The pathway of lansoprazole-target interaction and of the biochemical or physiological responses to drug. Lansoprazole is a compound in the class of proton pump inhibitors pharmacologically related to omperazole, used in the treatment of acid-related disorders. Genetic variations can cause differences in the response of the organism to the drug.
Identifier: PW:0001965
Parent terms: is a lansoprazole drug pathway
Evidence codes: ISO sequence orthology

Genes annotated directly: ISO from SMPDB (10):
Chrm3, Atp4a, Gast, Hrh2, Cckbr, Sst, Slc26a3, Atp4b, Ca1, Sstr4
